Nonribosomal peptide structures - Elizabethkingia bruuniana
KEGG pathway egm01054
Organism: Elizabethkingia bruuniana (Prokaryotes > Bacteria > Bacteroidota > Elizabethkingia)
The steps and any description are KEGG's general ones. This genome's genes are matched to them by orthology.
Class: Metabolism > Metabolism of terpenoids and polyketides

## Genes
- AYC65_07185: aspartate racemase [K01779; EC 5.1.1.13]
- AYC65_13750: aspartate racemase [K01779; EC 5.1.1.13]

## Compounds on the reference map, across all species
L-Serine; Viomycin; Bleomycin B2; Microcystin LR; Gramicidin S; Pristinamycin IA; Mycosubtilin; Tyrocidine; Fengycin; Surfactin; Lichenysin D; Iturin A; Bacillomycin D; Syringomycin; Bacitracin A; Aminomalonyl-[acp]; Colibactin
